One subsystem of AGORA2 Campylobacter concisus UNSWCD, a genome-scale metabolic model of Campylobacter concisus UNSWCD, version 2.01: 104 reactions and 11 genes.

1. enoyl-[acyl-carrier-protein] reductase (NADH) (n-C10:0), EC 1.3.1.9
   proton + Nicotinamide adenine dinucleotide - reduced + trans-Dec-2-enoyl-[acyl-carrier protein] → Decanoyl-ACP (n-C10:0ACP) + Nicotinamide adenine dinucleotide  (cytosol)
   Genes: UNSWCD_RS05855

2. 3-oxoacyl-[acyl-carrier-protein] synthase (n-C12:0), EC 2.3.1.41
   Decanoyl-ACP (n-C10:0ACP) + proton + Malonyl-[acyl-carrier protein] → 3-Oxododecanoyl-[acyl-carrier protein] + acyl carrier protein + Carbon dioxide  (cytosol)
   Genes: UNSWCD_RS08200 and UNSWCD_RS05750

3. 3-oxoacyl-[acyl-carrier-protein] reductase (n-C12:0), EC 1.1.1.100
   3-Oxododecanoyl-[acyl-carrier protein] + proton + Nicotinamide adenine dinucleotide phosphate - reduced ⇌ (R)-3-Hydroxydodecanoyl-[acyl-carrier protein] + Nicotinamide adenine dinucleotide phosphate  (cytosol)
   Genes: (UNSWCD_RS07210 or UNSWCD_RS05740) or WP_002941371.1

4. Fatty-acyl-ACP synthase (n-C14:0ACP), reversed
   acyl carrier protein + Carbon dioxide + Water + Myristoyl-ACP (n-C14:0ACP) + 2 Nicotinamide adenine dinucleotide phosphate → Dodecanoyl-ACP (n-C12:0ACP) + 3 proton + Malonyl-[acyl-carrier protein] + 2 Nicotinamide adenine dinucleotide phosphate - reduced  (cytosol)

5. 3-oxoacyl-[acyl-carrier-protein] synthase (n-C14:0), EC 2.3.1.41
   Dodecanoyl-ACP (n-C12:0ACP) + proton + Malonyl-[acyl-carrier protein] → 3-Oxotetradecanoyl-[acyl-carrier protein] + acyl carrier protein + Carbon dioxide  (cytosol)
   Genes: UNSWCD_RS05750 and UNSWCD_RS08200

6. 3-oxoacyl-[acyl-carrier-protein] reductase (n-C14:0), EC 1.1.1.100
   3-Oxotetradecanoyl-[acyl-carrier protein] + proton + Nicotinamide adenine dinucleotide phosphate - reduced ⇌ (R)-3-Hydroxytetradecanoyl-[acyl-carrier protein] + Nicotinamide adenine dinucleotide phosphate  (cytosol)
   Genes: (UNSWCD_RS05740 or UNSWCD_RS07210) or WP_002941371.1

7. 3-oxoacyl-[acyl-carrier-protein] synthase (n-C10:0), EC 2.3.1.41
   proton + Malonyl-[acyl-carrier protein] + Octanoyl-ACP (n-C8:0ACP) → 3-Oxodecanoyl-[acyl-carrier protein] + acyl carrier protein + Carbon dioxide  (cytosol)
   Genes: UNSWCD_RS08200 and UNSWCD_RS05750

8. 3-oxoacyl-[acyl-carrier-protein] reductase (n-C10:0), EC 1.1.1.100
   3-Oxodecanoyl-[acyl-carrier protein] + proton + Nicotinamide adenine dinucleotide phosphate - reduced ⇌ (R)-3-Hydroxydecanoyl-[acyl-carrier protein] + Nicotinamide adenine dinucleotide phosphate  (cytosol)
   Genes: (UNSWCD_RS05740 or UNSWCD_RS07210) or WP_002941371.1

9. 10-methyl-undecanoyl-ACPmalonyl-[acyl-carrier-protein] C-acyltransferase (decarboxylating), EC 2.3.1.41
   10-methyl-undecanoyl-ACP + proton + Malonyl-[acyl-carrier protein] → 12-methyl-3-oxo-tridecanoyl-ACP + acyl carrier protein + Carbon dioxide  (cytosol)
   Genes: UNSWCD_RS08200 and UNSWCD_RS05750

10. 12-methyl-3-oxo-tridecanoyl-ACPNADP+ oxidoreductase, EC 1.1.1.100
   12-methyl-3-oxo-tridecanoyl-ACP + proton + Nicotinamide adenine dinucleotide phosphate - reduced ⇌ 12-methyl-3-hydroxy-tridecanoyl-ACP + Nicotinamide adenine dinucleotide phosphate  (cytosol)
   Genes: UNSWCD_RS05740 or UNSWCD_RS07210

11. 10-methyl-dodecanoyl-ACPmalonyl-[acyl-carrier-protein] C-acyltransferase (decarboxylating), EC 2.3.1.41
   10-methyl-dodecanoyl-ACP + proton + Malonyl-[acyl-carrier protein] → 12-methyl-3-oxo-tetra-decanoyl-ACP + acyl carrier protein + Carbon dioxide  (cytosol)
   Genes: UNSWCD_RS05750 and UNSWCD_RS08200

12. 12-methyl-3-oxo-tetra-decanoyl-ACPNADP+ oxidoreductase, EC 1.1.1.100
   12-methyl-3-oxo-tetra-decanoyl-ACP + proton + Nicotinamide adenine dinucleotide phosphate - reduced ⇌ 12-methyl-3-hydroxy-tetra-decanoyl-ACP + Nicotinamide adenine dinucleotide phosphate  (cytosol)
   Genes: UNSWCD_RS05740 or UNSWCD_RS07210

13. 12-methyl-3-hydroxy-tetra-decanoyl-ACP hydro-lyase, EC 4.2.1.59
   12-methyl-3-hydroxy-tetra-decanoyl-ACP → 12-methyl-trans-tetra-dec-2-enoyl-ACP + Water  (cytosol)

14. 12-methyl-trans-tetra-dec-2-enoyl-ACPNAD+ oxidoreductase (A-specific), EC 1.3.1.9
   12-methyl-trans-tetra-dec-2-enoyl-ACP + proton + Nicotinamide adenine dinucleotide - reduced → 12-methyl-tetra-decanoyl-ACP + Nicotinamide adenine dinucleotide  (cytosol)
   Genes: UNSWCD_RS05855

15. 12-methyl-tetra-decanoyl-ACPmalonyl-[acyl-carrier-protein] C-acyltransferase (decarboxylating), EC 2.3.1.41
   12-methyl-tetra-decanoyl-ACP + proton + Malonyl-[acyl-carrier protein] → 14-methyl-3-oxo-hexa-decanoyl-ACP + acyl carrier protein + Carbon dioxide  (cytosol)
   Genes: UNSWCD_RS05750 and UNSWCD_RS08200

16. 14-methyl-3-oxo-hexa-decanoyl-ACPNADP+ oxidoreductase, EC 1.1.1.100
   14-methyl-3-oxo-hexa-decanoyl-ACP + proton + Nicotinamide adenine dinucleotide phosphate - reduced ⇌ 14-methyl-3-hydroxy-hexa-decanoyl-ACP + Nicotinamide adenine dinucleotide phosphate  (cytosol)
   Genes: UNSWCD_RS05740 or UNSWCD_RS07210

17. 14-methyl-3-hydroxy-hexa-decanoyl-ACP hydro-lyase, EC 4.2.1.59
   14-methyl-3-hydroxy-hexa-decanoyl-ACP → 14-methyl-trans-hexa-dec-2-enoyl-ACP + Water  (cytosol)

18. 14-methyl-trans-hexa-dec-2-enoyl-ACPNAD+ oxidoreductase (A-specific), EC 1.3.1.9
   14-methyl-trans-hexa-dec-2-enoyl-ACP + proton + Nicotinamide adenine dinucleotide - reduced → 14-methyl-hexa-decanoyl-ACP + Nicotinamide adenine dinucleotide  (cytosol)
   Genes: UNSWCD_RS05855

19. 11-methyl-dodecanoyl-ACPmalonyl-[acyl-carrier-protein] C-acyltransferase (decarboxylating), EC 2.3.1.41
   11-methyl-dodecanoyl-ACP + proton + Malonyl-[acyl-carrier protein] → 13-methyl-3-oxo-tetra-decanoyl-ACP + acyl carrier protein + Carbon dioxide  (cytosol)
   Genes: UNSWCD_RS05750 and UNSWCD_RS08200

20. 13-methyl-3-oxo-tetra-decanoyl-ACPNADP+ oxidoreductase, EC 1.1.1.100
   13-methyl-3-oxo-tetra-decanoyl-ACP + proton + Nicotinamide adenine dinucleotide phosphate - reduced ⇌ 13-methyl-3-hydroxy-tetra-decanoyl-ACP + Nicotinamide adenine dinucleotide phosphate  (cytosol)
   Genes: UNSWCD_RS05740 or UNSWCD_RS07210

21. 13-methyl-3-hydroxy-tetra-decanoyl-ACP hydro-lyase, EC 4.2.1.59
   13-methyl-3-hydroxy-tetra-decanoyl-ACP → 13-methyl-trans-tetra-dec-2-enoyl-ACP + Water  (cytosol)

22. 13-methyl-trans-tetra-dec-2-enoyl-ACPNAD+ oxidoreductase (A-specific), EC 1.3.1.9
   13-methyl-trans-tetra-dec-2-enoyl-ACP + proton + Nicotinamide adenine dinucleotide - reduced → 13-methyl-tetra-decanoyl-ACP + Nicotinamide adenine dinucleotide  (cytosol)
   Genes: UNSWCD_RS05855

23. 13-methyl-tetra-decanoyl-ACPmalonyl-[acyl-carrier-protein] C-acyltransferase (decarboxylating), EC 2.3.1.41
   13-methyl-tetra-decanoyl-ACP + proton + Malonyl-[acyl-carrier protein] → 15-methyl-3-oxo-hexa-decanoyl-ACP + acyl carrier protein + Carbon dioxide  (cytosol)
   Genes: UNSWCD_RS05750 and UNSWCD_RS08200

24. 15-methyl-3-oxo-hexa-decanoyl-ACPNADP+ oxidoreductase, EC 1.1.1.100
   15-methyl-3-oxo-hexa-decanoyl-ACP + proton + Nicotinamide adenine dinucleotide phosphate - reduced ⇌ 15-methyl-3-hydroxy-hexa-decanoyl-ACP + Nicotinamide adenine dinucleotide phosphate  (cytosol)
   Genes: UNSWCD_RS07210 or UNSWCD_RS05740

25. 15-methyl-3-hydroxy-hexa-decanoyl-ACP hydro-lyase, EC 4.2.1.59
   15-methyl-3-hydroxy-hexa-decanoyl-ACP → 15-methyl-trans-hexa-dec-2-enoyl-ACP + Water  (cytosol)

26. 15-methyl-trans-hexa-dec-2-enoyl-ACPNAD+ oxidoreductase (A-specific), EC 1.3.1.9
   15-methyl-trans-hexa-dec-2-enoyl-ACP + proton + Nicotinamide adenine dinucleotide - reduced → 15-methyl-hexa-decanoyl-ACP + Nicotinamide adenine dinucleotide  (cytosol)
   Genes: UNSWCD_RS05855

27. 12-methyl-tridecanoyl-ACPmalonyl-[acyl-carrier-protein] C-acyltransferase (decarboxylating), EC 2.3.1.41
   12-methyl-tridecanoyl-ACP + proton + Malonyl-[acyl-carrier protein] → 14-methyl-3-oxo-pentadecanoyl-ACP + acyl carrier protein + Carbon dioxide  (cytosol)
   Genes: UNSWCD_RS08200 and UNSWCD_RS05750

28. 14-methyl-3-oxo-pentadecanoyl-ACPNADP+ oxidoreductase, EC 1.1.1.100
   14-methyl-3-oxo-pentadecanoyl-ACP + proton + Nicotinamide adenine dinucleotide phosphate - reduced ⇌ 14-methyl-3-hydroxy-pentadecanoyl-ACP + Nicotinamide adenine dinucleotide phosphate  (cytosol)
   Genes: UNSWCD_RS07210 or UNSWCD_RS05740

29. 3-oxoacyl-[acyl-carrier-protein] synthase (n-C16:0), EC 2.3.1.41
   proton + Malonyl-[acyl-carrier protein] + Myristoyl-ACP (n-C14:0ACP) → 3-Oxohexadecanoyl-[acyl-carrier protein] + acyl carrier protein + Carbon dioxide  (cytosol)
   Genes: UNSWCD_RS05750 and UNSWCD_RS08200

30. 3-oxoacyl-[acyl-carrier-protein] reductase (n-C16:0), EC 1.1.1.100
   3-Oxohexadecanoyl-[acyl-carrier protein] + proton + Nicotinamide adenine dinucleotide phosphate - reduced ⇌ R-3-hydroxypalmitoyl-[acyl-carrier protein] + Nicotinamide adenine dinucleotide phosphate  (cytosol)
   Genes: (UNSWCD_RS05740 or UNSWCD_RS07210) or WP_002941371.1

31. 3-oxoacyl-[acyl-carrier-protein] synthase (n-C18:0), EC 2.3.1.41
   proton + Malonyl-[acyl-carrier protein] + Palmitoyl-ACP (n-C16:0ACP) → 3-Oxooctadecanoyl-[acyl-carrier protein] + acyl carrier protein + Carbon dioxide  (cytosol)
   Genes: UNSWCD_RS05750 and UNSWCD_RS08200

32. 3-oxoacyl-[acyl-carrier-protein] reductase (n-C18:0), EC 1.1.1.100
   3-Oxooctadecanoyl-[acyl-carrier protein] + proton + Nicotinamide adenine dinucleotide phosphate - reduced ⇌ (R)-3-Hydroxyoctadecanoyl-[acyl-carrier protein] + Nicotinamide adenine dinucleotide phosphate  (cytosol)
   Genes: UNSWCD_RS05740 or UNSWCD_RS07210

33. 2-methylpropionyl-ACPmalonyl-[acyl-carrier-protein] C-acyltransferase (decarboxylating), EC 2.3.1.41
   2-methylpropionyl-ACP,isobutyryl-ACP + proton + Malonyl-[acyl-carrier protein] → 4-methyl-3-oxo-pentanoyl-ACP + acyl carrier protein + Carbon dioxide  (cytosol)
   Genes: UNSWCD_RS08200 and UNSWCD_RS05750

34. 4-methyl-3-oxo-pentanoyl-ACPNADP+ oxidoreductase, EC 1.1.1.100
   4-methyl-3-oxo-pentanoyl-ACP + proton + Nicotinamide adenine dinucleotide phosphate - reduced ⇌ 4-methyl-3-hydroxy-pentanoyl-ACP + Nicotinamide adenine dinucleotide phosphate  (cytosol)
   Genes: UNSWCD_RS05740 or UNSWCD_RS07210

35. 3-methylbutanoyl-ACPmalonyl-[acyl-carrier-protein] C-acyltransferase (decarboxylating), EC 2.3.1.41
   3-methylbutanoyl-ACP,isovaleryl-ACP + proton + Malonyl-[acyl-carrier protein] → 5-methyl-3-oxo-hexanoyl-ACP + acyl carrier protein + Carbon dioxide  (cytosol)
   Genes: UNSWCD_RS05750 and UNSWCD_RS08200

36. 5-methyl-3-oxo-hexanoyl-ACPNADP+ oxidoreductase, EC 1.1.1.100
   5-methyl-3-oxo-hexanoyl-ACP + proton + Nicotinamide adenine dinucleotide phosphate - reduced ⇌ 5-methyl-3-hydroxy-hexanoyl-ACP + Nicotinamide adenine dinucleotide phosphate  (cytosol)
   Genes: UNSWCD_RS05740 or UNSWCD_RS07210

37. 5-methyl-3-hydroxy-hexanoyl-ACP hydro-lyase, EC 4.2.1.59
   5-methyl-3-hydroxy-hexanoyl-ACP → 5-methyl-trans-hex-2-enoyl-ACP + Water  (cytosol)

38. 5-methyl-trans-hex-2-enoyl-ACPNAD+ oxidoreductase (A-specific), EC 1.3.1.9
   5-methyl-trans-hex-2-enoyl-ACP + proton + Nicotinamide adenine dinucleotide - reduced → 5-methyl-hexanoyl-ACP + Nicotinamide adenine dinucleotide  (cytosol)
   Genes: UNSWCD_RS05855

39. 5-methyl-hexanoyl-ACPmalonyl-[acyl-carrier-protein] C-acyltransferase (decarboxylating), EC 2.3.1.41
   5-methyl-hexanoyl-ACP + proton + Malonyl-[acyl-carrier protein] → 7-methyl-3-oxo-octanoyl-ACP + acyl carrier protein + Carbon dioxide  (cytosol)
   Genes: UNSWCD_RS08200 and UNSWCD_RS05750

40. 7-methyl-3-oxo-octanoyl-ACPNADP+ oxidoreductase, EC 1.1.1.100
   7-methyl-3-oxo-octanoyl-ACP + proton + Nicotinamide adenine dinucleotide phosphate - reduced ⇌ 7-methyl-3-hydroxy-octanoyl-ACP + Nicotinamide adenine dinucleotide phosphate  (cytosol)
   Genes: UNSWCD_RS05740 or UNSWCD_RS07210

41. 7-methyl-3-hydroxy-octanoyl-ACP hydro-lyase, EC 4.2.1.59
   7-methyl-3-hydroxy-octanoyl-ACP → 7-methyl-trans-oct-2-enoyl-ACP + Water  (cytosol)

42. 7-methyl-trans-oct-2-enoyl-ACPNAD+ oxidoreductase (A-specific), EC 1.3.1.9
   7-methyl-trans-oct-2-enoyl-ACP + proton + Nicotinamide adenine dinucleotide - reduced → 7-methyl-octanoyl-ACP + Nicotinamide adenine dinucleotide  (cytosol)
   Genes: UNSWCD_RS05855

43. 7-methyl-octanoyl-ACPmalonyl-[acyl-carrier-protein] C-acyltransferase (decarboxylating), EC 2.3.1.41
   7-methyl-octanoyl-ACP + proton + Malonyl-[acyl-carrier protein] → 9-methyl-3-oxo-decanoyl-ACP + acyl carrier protein + Carbon dioxide  (cytosol)
   Genes: UNSWCD_RS05750 and UNSWCD_RS08200

44. 9-methyl-3-oxo-decanoyl-ACPNADP+ oxidoreductase, EC 1.1.1.100
   9-methyl-3-oxo-decanoyl-ACP + proton + Nicotinamide adenine dinucleotide phosphate - reduced ⇌ 9-methyl-3-hydroxy-decanoyl-ACP + Nicotinamide adenine dinucleotide phosphate  (cytosol)
   Genes: UNSWCD_RS07210 or UNSWCD_RS05740

45. 9-methyl-3-hydroxy-decanoyl-ACP hydro-lyase, EC 4.2.1.59
   9-methyl-3-hydroxy-decanoyl-ACP → 9-methyl-trans-dec-2-enoyl-ACP + Water  (cytosol)

46. 9-methyl-trans-dec-2-enoyl-ACPNAD+ oxidoreductase (A-specific), EC 1.3.1.9
   9-methyl-trans-dec-2-enoyl-ACP + proton + Nicotinamide adenine dinucleotide - reduced → 9-methyl-decanoyl-ACP + Nicotinamide adenine dinucleotide  (cytosol)
   Genes: UNSWCD_RS05855

47. 9-methyl-decanoyl-ACPmalonyl-[acyl-carrier-protein] C-acyltransferase (decarboxylating), EC 2.3.1.41
   9-methyl-decanoyl-ACP + proton + Malonyl-[acyl-carrier protein] → 11-methyl-3-oxo-dodecanoyl-ACP + acyl carrier protein + Carbon dioxide  (cytosol)
   Genes: UNSWCD_RS05750 and UNSWCD_RS08200

48. 11-methyl-3-oxo-dodecanoyl-ACPNADP+ oxidoreductase, EC 1.1.1.100
   11-methyl-3-oxo-dodecanoyl-ACP + proton + Nicotinamide adenine dinucleotide phosphate - reduced ⇌ 11-methyl-3-hydroxy-dodecanoyl-ACP + Nicotinamide adenine dinucleotide phosphate  (cytosol)
   Genes: UNSWCD_RS07210 or UNSWCD_RS05740

49. 11-methyl-3-hydroxy-dodecanoyl-ACP hydro-lyase, EC 4.2.1.59
   11-methyl-3-hydroxy-dodecanoyl-ACP → 11-methyl-trans-dodec-2-enoyl-ACP + Water  (cytosol)

50. 11-methyl-trans-dodec-2-enoyl-ACPNAD+ oxidoreductase (A-specific), EC 1.3.1.9
   11-methyl-trans-dodec-2-enoyl-ACP + proton + Nicotinamide adenine dinucleotide - reduced → 11-methyl-dodecanoyl-ACP + Nicotinamide adenine dinucleotide  (cytosol)
   Genes: UNSWCD_RS05855

51. 4-methyl-3-oxo-hexanoyl-ACPmalonyl-[acyl-carrier-protein] C-acyltransferase (decarboxylating), EC 2.3.1.41
   2-methylbutanoyl-ACP,2-methylbutyryl-ACP + proton + Malonyl-[acyl-carrier protein] → 4-methyl-3-oxo-hexanoyl-ACP + acyl carrier protein + Carbon dioxide  (cytosol)
   Genes: UNSWCD_RS05750 and UNSWCD_RS08200

52. 4-methyl-3-oxo-hexanoyl-ACPNADP+ oxidoreductase, EC 1.1.1.100
   4-methyl-3-oxo-hexanoyl-ACP + proton + Nicotinamide adenine dinucleotide phosphate - reduced ⇌ 4-methyl-3-hydroxy-hexanoyl-ACP + Nicotinamide adenine dinucleotide phosphate  (cytosol)
   Genes: UNSWCD_RS05740 or UNSWCD_RS07210

53. 4-methyl-3-hydroxy-hexanoyl-ACP hydro-lyase, EC 4.2.1.59
   4-methyl-3-hydroxy-hexanoyl-ACP → 4-methyl-trans-hex-2-enoyl-ACP + Water  (cytosol)

54. 4-methyl-trans-hex-2-enoyl-ACPNAD+ oxidoreductase (A-specific), EC 1.3.1.9
   4-methyl-trans-hex-2-enoyl-ACP + proton + Nicotinamide adenine dinucleotide - reduced → 4-methyl-hexanoyl-ACP + Nicotinamide adenine dinucleotide  (cytosol)
   Genes: UNSWCD_RS05855

55. 4-methyl-hexanoyl-ACPmalonyl-[acyl-carrier-protein] C-acyltransferase (decarboxylating), EC 2.3.1.41
   4-methyl-hexanoyl-ACP + proton + Malonyl-[acyl-carrier protein] → 6-methyl-3-oxo-octanoyl-ACP + acyl carrier protein + Carbon dioxide  (cytosol)
   Genes: UNSWCD_RS08200 and UNSWCD_RS05750

56. 6-methyl-3-oxo-octanoyl-ACPNADP+ oxidoreductase, EC 1.1.1.100
   6-methyl-3-oxo-octanoyl-ACP + proton + Nicotinamide adenine dinucleotide phosphate - reduced ⇌ 6-methyl-3-hydroxy-octanoyl-ACP + Nicotinamide adenine dinucleotide phosphate  (cytosol)
   Genes: UNSWCD_RS07210 or UNSWCD_RS05740

57. 6-methyl-3-hydroxy-octanoyl-ACP hydro-lyase, EC 4.2.1.59
   6-methyl-3-hydroxy-octanoyl-ACP → 6-methyl-trans-oct-2-enoyl-ACP + Water  (cytosol)

58. 6-methyl-trans-oct-2-enoyl-ACPNAD+ oxidoreductase (A-specific), EC 1.3.1.9
   6-methyl-trans-oct-2-enoyl-ACP + proton + Nicotinamide adenine dinucleotide - reduced → 6-methyl-octanoyl-ACP + Nicotinamide adenine dinucleotide  (cytosol)
   Genes: UNSWCD_RS05855

59. 6-methyl-octanoyl-ACPmalonyl-[acyl-carrier-protein] C-acyltransferase (decarboxylating), EC 2.3.1.41
   6-methyl-octanoyl-ACP + proton + Malonyl-[acyl-carrier protein] → 8-methyl-3-oxo-decanoyl-ACP + acyl carrier protein + Carbon dioxide  (cytosol)
   Genes: UNSWCD_RS08200 and UNSWCD_RS05750

60. 8-methyl-3-oxo-decanoyl-ACPNADP+ oxidoreductase, EC 1.1.1.100
   8-methyl-3-oxo-decanoyl-ACP + proton + Nicotinamide adenine dinucleotide phosphate - reduced ⇌ 8-methyl-3-hydroxy-decanoyl-ACP + Nicotinamide adenine dinucleotide phosphate  (cytosol)
   Genes: UNSWCD_RS07210 or UNSWCD_RS05740

61. 8-methyl-3-hydroxy-decanoyl-ACP hydro-lyase, EC 4.2.1.59
   8-methyl-3-hydroxy-decanoyl-ACP → 8-methyl-trans-dec-2-enoyl-ACP + Water  (cytosol)

62. 8-methyl-trans-dec-2-enoyl-ACPNAD+ oxidoreductase (A-specific), EC 1.3.1.9
   8-methyl-trans-dec-2-enoyl-ACP + proton + Nicotinamide adenine dinucleotide - reduced → 8-methyl-decanoyl-ACP + Nicotinamide adenine dinucleotide  (cytosol)
   Genes: UNSWCD_RS05855

63. 8-methyl-decanoyl-ACPmalonyl-[acyl-carrier-protein] C-acyltransferase (decarboxylating), EC 2.3.1.41
   8-methyl-decanoyl-ACP + proton + Malonyl-[acyl-carrier protein] → 10-methyl-3-oxo-dodecanoyl-ACP + acyl carrier protein + Carbon dioxide  (cytosol)
   Genes: UNSWCD_RS08200 and UNSWCD_RS05750

64. 10-methyl-3-oxo-dodecanoyl-ACPNADP+ oxidoreductase, EC 1.1.1.100
   10-methyl-3-oxo-dodecanoyl-ACP + proton + Nicotinamide adenine dinucleotide phosphate - reduced ⇌ 10-methyl-3-hydroxy-dodecanoyl-ACP + Nicotinamide adenine dinucleotide phosphate  (cytosol)
   Genes: UNSWCD_RS07210 or UNSWCD_RS05740

65. 10-methyl-3-hydroxy-dodecanoyl-ACP hydro-lyase, EC 4.2.1.59
   10-methyl-3-hydroxy-dodecanoyl-ACP → 10-methyl-trans-dodec-2-enoyl-ACP + Water  (cytosol)

66. 10-methyl-trans-dodec-2-enoyl-ACPNAD+ oxidoreductase (A-specific), EC 1.3.1.9
   10-methyl-trans-dodec-2-enoyl-ACP + proton + Nicotinamide adenine dinucleotide - reduced → 10-methyl-dodecanoyl-ACP + Nicotinamide adenine dinucleotide  (cytosol)
   Genes: UNSWCD_RS05855

67. 4-methyl-pentanoyl-ACPmalonyl-[acyl-carrier-protein] C-acyltransferase (decarboxylating), EC 2.3.1.41
   4-methyl-pentanoyl-ACP + proton + Malonyl-[acyl-carrier protein] → 6-methyl-3-oxo-heptanoyl-ACP + acyl carrier protein + Carbon dioxide  (cytosol)
   Genes: UNSWCD_RS05750 and UNSWCD_RS08200

68. 6-methyl-3-oxo-heptanoyl-ACPNADP+ oxidoreductase, EC 1.1.1.100
   6-methyl-3-oxo-heptanoyl-ACP + proton + Nicotinamide adenine dinucleotide phosphate - reduced ⇌ 6-methyl-3-hydroxy-heptanoyl-ACP + Nicotinamide adenine dinucleotide phosphate  (cytosol)
   Genes: UNSWCD_RS05740 or UNSWCD_RS07210

69. 3-oxoacyl-[acyl-carrier-protein] synthase (n-C6:0), EC 2.3.1.41
   Butyryl-ACP (n-C4:0ACP) + proton + Malonyl-[acyl-carrier protein] → 3-Oxohexanoyl-[acyl-carrier protein] + acyl carrier protein + Carbon dioxide  (cytosol)
   Genes: UNSWCD_RS08200 and UNSWCD_RS05750

70. 3-oxoacyl-[acyl-carrier-protein] reductase (n-C6:0), EC 1.1.1.100
   3-Oxohexanoyl-[acyl-carrier protein] + proton + Nicotinamide adenine dinucleotide phosphate - reduced ⇌ (R)-3-Hydroxyhexanoyl-[acyl-carrier protein] + Nicotinamide adenine dinucleotide phosphate  (cytosol)
   Genes: (UNSWCD_RS07210 or UNSWCD_RS05740) or WP_002941371.1

71. 6-methyl-heptanoyl-ACPmalonyl-[acyl-carrier-protein] C-acyltransferase (decarboxylating), EC 2.3.1.41
   6-methyl-heptanoyl-ACP + proton + Malonyl-[acyl-carrier protein] → 8-methyl-3-oxo-nonanoyl-ACP + acyl carrier protein + Carbon dioxide  (cytosol)
   Genes: UNSWCD_RS08200 and UNSWCD_RS05750

72. 8-methyl-3-oxo-nonanoyl-ACPNADP+ oxidoreductase, EC 1.1.1.100
   8-methyl-3-oxo-nonanoyl-ACP + proton + Nicotinamide adenine dinucleotide phosphate - reduced ⇌ 8-methyl-3-hydroxy-nonanoyl-ACP + Nicotinamide adenine dinucleotide phosphate  (cytosol)
   Genes: UNSWCD_RS05740 or UNSWCD_RS07210

73. 3-oxoacyl-[acyl-carrier-protein] synthase (n-C8:0), EC 2.3.1.41
   proton + Hexanoyl-ACP (n-C6:0ACP) + Malonyl-[acyl-carrier protein] → 3-Oxooctanoyl-[acyl-carrier protein] + acyl carrier protein + Carbon dioxide  (cytosol)
   Genes: UNSWCD_RS08200 and UNSWCD_RS05750

74. 3-oxoacyl-[acyl-carrier-protein] reductase (n-C8:0), EC 1.1.1.100
   3-Oxooctanoyl-[acyl-carrier protein] + proton + Nicotinamide adenine dinucleotide phosphate - reduced ⇌ (R)-3-Hydroxyoctanoyl-[acyl-carrier protein] + Nicotinamide adenine dinucleotide phosphate  (cytosol)
   Genes: (UNSWCD_RS07210 or UNSWCD_RS05740) or WP_002941371.1

75. 8-methyl-nonanoyl-ACPmalonyl-[acyl-carrier-protein] C-acyltransferase (decarboxylating), EC 2.3.1.41
   8-methyl-nonanoyl-ACP + proton + Malonyl-[acyl-carrier protein] → 10-methyl-3-oxo-undecanoyl-ACP + acyl carrier protein + Carbon dioxide  (cytosol)
   Genes: UNSWCD_RS05750 and UNSWCD_RS08200

76. 10-methyl-3-oxo-undecanoyl-ACPNADP+ oxidoreductase, EC 1.1.1.100
   10-methyl-3-oxo-undecanoyl-ACP + proton + Nicotinamide adenine dinucleotide phosphate - reduced ⇌ 10-methyl-3-hydroxy-undecanoyl-ACP + Nicotinamide adenine dinucleotide phosphate  (cytosol)
   Genes: UNSWCD_RS07210 or UNSWCD_RS05740

77. beta-ketoacyl-ACP synthase, EC 2.3.1.41
   Acetyl-ACP + proton + Malonyl-[acyl-carrier protein] → acyl carrier protein + Acetoacetyl-ACP + Carbon dioxide  (cytosol)
   Genes: UNSWCD_RS05750 and UNSWCD_RS08200

78. 3-oxoacyl-[acyl-carrier-protein] reductase (n-C4:0), EC 1.1.1.100
   Acetoacetyl-ACP + proton + Nicotinamide adenine dinucleotide phosphate - reduced ⇌ (3R)-3-Hydroxyacyl-[acyl-carrier protein] + Nicotinamide adenine dinucleotide phosphate  (cytosol)
   Genes: (UNSWCD_RS05740 or UNSWCD_RS07210) or WP_002941371.1

79. 10-methyl-trans-undec-2-enoyl-ACPNAD+ oxidoreductase (A-specific), EC 1.3.1.9
   10-methyl-trans-undec-2-enoyl-ACP + proton + Nicotinamide adenine dinucleotide - reduced → 10-methyl-undecanoyl-ACP + Nicotinamide adenine dinucleotide  (cytosol)
   Genes: UNSWCD_RS05855

80. enoyl-[acyl-carrier-protein] reductase (NADH) (n-C12:0), EC 1.3.1.9
   proton + Nicotinamide adenine dinucleotide - reduced + trans-Dodec-2-enoyl-[acyl-carrier protein] → Dodecanoyl-ACP (n-C12:0ACP) + Nicotinamide adenine dinucleotide  (cytosol)
   Genes: UNSWCD_RS05855

81. 12-methyl-trans-tridec-2-enoyl-ACPNAD+ oxidoreductase (A-specific), EC 1.3.1.9
   12-methyl-trans-tridec-2-enoyl-ACP + proton + Nicotinamide adenine dinucleotide - reduced → 12-methyl-tridecanoyl-ACP + Nicotinamide adenine dinucleotide  (cytosol)
   Genes: UNSWCD_RS05855

82. enoyl-[acyl-carrier-protein] reductase (NADH) (n-C14:0), EC 1.3.1.9
   proton + Nicotinamide adenine dinucleotide - reduced + trans-Tetradec-2-enoyl-[acyl-carrier protein] → Myristoyl-ACP (n-C14:0ACP) + Nicotinamide adenine dinucleotide  (cytosol)
   Genes: UNSWCD_RS05855

83. 14-methyl-trans-pentadec-2-enoyl-ACPNAD+ oxidoreductase (A-specific), EC 1.3.1.9
   14-methyl-trans-pentadec-2-enoyl-ACP + proton + Nicotinamide adenine dinucleotide - reduced → 14-methyl-pentadecanoyl-ACP + Nicotinamide adenine dinucleotide  (cytosol)
   Genes: UNSWCD_RS05855

84. enoyl-[acyl-carrier-protein] reductase (NADH) (n-C16:0), EC 1.3.1.9
   proton + Nicotinamide adenine dinucleotide - reduced + trans-Hexadec-2-enoyl-[acyl-carrier protein] → Nicotinamide adenine dinucleotide + Palmitoyl-ACP (n-C16:0ACP)  (cytosol)
   Genes: UNSWCD_RS05855

85. enoyl-[acyl-carrier-protein] reductase (NADH) (n-C18:0), EC 1.3.1.9
   proton + Nicotinamide adenine dinucleotide - reduced + trans-octadec-2-enoyl-[acyl-carrier protein] → Nicotinamide adenine dinucleotide + Octadecanoyl-ACP (n-C18:0ACP)  (cytosol)
   Genes: UNSWCD_RS05855

86. enoyl-[acyl-carrier-protein] reductase (NADH) (n-C4:0), EC 1.3.1.9
   But-2-enoyl-[acyl-carrier protein] + proton + Nicotinamide adenine dinucleotide - reduced → Butyryl-ACP (n-C4:0ACP) + Nicotinamide adenine dinucleotide  (cytosol)
   Genes: UNSWCD_RS05855

87. 4-methyl-trans-pent-2-enoyl-ACPNAD+ oxidoreductase (A-specific), EC 1.3.1.9
   4-methyl-trans-pent-2-enoyl-ACP + proton + Nicotinamide adenine dinucleotide - reduced → 4-methyl-pentanoyl-ACP + Nicotinamide adenine dinucleotide  (cytosol)
   Genes: UNSWCD_RS05855

88. enoyl-[acyl-carrier-protein] reductase (NADH) (n-C6:0), EC 1.3.1.9
   proton + Nicotinamide adenine dinucleotide - reduced + trans-Hex-2-enoyl-[acyl-carrier protein] → Hexanoyl-ACP (n-C6:0ACP) + Nicotinamide adenine dinucleotide  (cytosol)
   Genes: UNSWCD_RS05855

89. 6-methyl-trans-hept-2-enoyl-ACPNAD+ oxidoreductase (A-specific), EC 1.3.1.9
   6-methyl-trans-hept-2-enoyl-ACP + proton + Nicotinamide adenine dinucleotide - reduced → 6-methyl-heptanoyl-ACP + Nicotinamide adenine dinucleotide  (cytosol)
   Genes: UNSWCD_RS05855

90. enoyl-[acyl-carrier-protein] reductase (NADH) (n-C8:0), EC 1.3.1.9
   proton + Nicotinamide adenine dinucleotide - reduced + trans-Oct-2-enoyl-[acyl-carrier protein] → Nicotinamide adenine dinucleotide + Octanoyl-ACP (n-C8:0ACP)  (cytosol)
   Genes: UNSWCD_RS05855

91. 8-methyl-trans-non-2-enoyl-ACPNAD+ oxidoreductase (A-specific), EC 1.3.1.9
   8-methyl-trans-non-2-enoyl-ACP + proton + Nicotinamide adenine dinucleotide - reduced → 8-methyl-nonanoyl-ACP + Nicotinamide adenine dinucleotide  (cytosol)
   Genes: UNSWCD_RS05855

92. Fatty-Acid- Coenzyme A Ligase (Tetradecanoate), EC 6.2.1.3
   ATP + Coenzyme A + tetradecanoate (n-C14:0) → AMP + Diphosphate + Tetradecanoyl-CoA (n-C14:0CoA)  (cytosol)
   Genes: WP_004317331.1 or WP_035160604.1 or UNSWCD_RS00865 or UNSWCD_RS00195

93. C160 Fatty Acid Activation, EC 6.2.1.3
   ATP + Coenzyme A + Hexadecanoate (n-C16:0) → AMP + Palmitoyl-CoA (n-C16:0CoA) + Diphosphate  (cytosol)
   Genes: WP_035160604.1 or WP_004317331.1 or UNSWCD_RS00195 or UNSWCD_RS00865

94. Fatty-Acid- Coenzyme A Ligase (Hexadecenoate)
   ATP + Coenzyme A + Hexadecenoate (n-C16:1) ⇌ AMP + Hexadecenoyl-CoA (n-C16:1CoA) + Diphosphate  (cytosol)
   Genes: WP_004317331.1 or WP_035160604.1 or UNSWCD_RS00865 or UNSWCD_RS00195

95. C180 Fatty Acid Activation, EC 6.2.1.3
   ATP + Coenzyme A + octadecanoate (n-C18:0) → AMP + Diphosphate + Stearoyl-CoA (n-C18:0CoA)  (cytosol)
   Genes: UNSWCD_RS00195 or UNSWCD_RS00865 or WP_035160604.1 or WP_004317331.1

96. C181 Fatty Acid Activation, EC 6.2.1.3
   ATP + Coenzyme A + octadecenoate (n-C18:1) → AMP + Octadecenoyl-CoA (n-C18:1CoA) + Diphosphate  (cytosol)
   Genes: WP_004317331.1 or WP_035160604.1 or UNSWCD_RS00865 or UNSWCD_RS00195

97. fatty-acid--CoA ligase (ANTEISO15), EC 6.2.1.3
   ATP + Coenzyme A + Fatty acid (Anteiso-C15:0) ⇌ fa4coa,Anteiso-C15:0 CoA Anteisopentadecanoyl-CoA + AMP + Diphosphate  (cytosol)
   Genes: WP_035160604.1 or WP_004317331.1 or UNSWCD_RS00195 or UNSWCD_RS00865

98. fatty-acid--CoA ligase (ANTEISO17), EC 6.2.1.3
   ATP + Coenzyme A + Fatty acid (Anteiso-C17:0) ⇌ fa12coa,Anteiso-C17:0 CoA Anteisoheptadecanoyl-CoA + AMP + Diphosphate  (cytosol)
   Genes: UNSWCD_RS00195 or UNSWCD_RS00865 or WP_035160604.1 or WP_004317331.1

99. fatty-acid--CoA ligase (ISO14), EC 6.2.1.3
   ATP + Coenzyme A + Fatty acid (Iso-C14:0) ⇌ AMP + fa1coa,Iso-C14:0 CoA Isotetradecanoyl-CoA + Diphosphate  (cytosol)
   Genes: UNSWCD_RS00865 or UNSWCD_RS00195 or WP_004317331.1 or WP_035160604.1

100. fatty-acid--CoA ligase (ISO15), EC 6.2.1.3
   ATP + Coenzyme A + Fatty acid (Iso-C15:0) ⇌ AMP + fa3coa,Iso-C15:0 CoA Isopentadecanoyl-CoA + Diphosphate  (cytosol)
   Genes: WP_004317331.1 or WP_035160604.1 or UNSWCD_RS00865 or UNSWCD_RS00195

101. fatty-acid--CoA ligase (ISO16), EC 6.2.1.3
   ATP + Coenzyme A + Fatty acid (iso-C16:0) ⇌ AMP + fa6coa,Iso-C16:0 CoA Isohexadecanoyl-CoA + Diphosphate  (cytosol)
   Genes: UNSWCD_RS00195 or UNSWCD_RS00865 or WP_035160604.1 or WP_004317331.1

102. fatty-acid--CoA ligase (ISO17), EC 6.2.1.3
   ATP + Coenzyme A + Fatty acid (Iso-C17:0) ⇌ AMP + fa11coa, Iso-C17:0 CoA Isoheptadecanoyl-CoA + Diphosphate  (cytosol)
   Genes: WP_035160604.1 or WP_004317331.1 or UNSWCD_RS00195 or UNSWCD_RS00865

103. Palmitoyl Coenzyme A Hydrolase
   arachidyl coenzyme A + Water ⇌ arachidate + Coenzyme A + proton  (cytosol)
   Genes: WP_004317406.1

104. Fatty Acid Synthase Polyunsaturated Fatty Acid Biosynthesis, EC 2.3.1.85
   3-Oxostearoyl-ACP + proton + Nicotinamide adenine dinucleotide phosphate - reduced → 3-Hydroxystearoyl-ACP + Nicotinamide adenine dinucleotide phosphate  (cytosol)
   Genes: WP_002941371.1

Subsystem: Fatty acid synthesis